Phosphatidylethanolamine biosynthesis in Gossypium klotzschianum

Class: Phospholipid metabolism. Proteins placed by automatic annotation (unreviewed entries).

Sub-pathway: phosphatidylethanolamine from CDP-diacylglycerol
Step 1 of 2: CDP-diacylglycerol--serine O-phosphatidyltransferase (EC 2.7.8.8). Genes: Goklo_017213 (A0A7J8UGQ4)
  a CDP-1,2-diacyl-sn-glycerol + L-serine = a 1,2-diacyl-sn-glycero-3-phospho-L-serine + CMP + H(+) [RHEA:16913]

Sub-pathway: phosphatidylethanolamine from ethanolamine
Step 2 of 3: ethanolamine-phosphate cytidylyltransferase (EC 2.7.7.14). Genes: Goklo_015209 (A0A7J8UAM3)
  phosphoethanolamine + CTP + H(+) = CDP-ethanolamine + diphosphate [RHEA:24592]

Not placed at a step:
Other members. Genes: Goklo_013720 (A0A7J8U5J6), Goklo_001857 (A0A7J8W2A7)
